Tetrahydrofolylpolyglutamate biosynthesis in Himantopus himantopus

Class: Cofactor biosynthesis. Proteins placed by automatic annotation (unreviewed entries).

Member: tetrahydrofolate synthase (EC 6.3.2.17). Genes: Fpgs (HIMHIM_R11097, A0A7L1L985)
  (6S)-5,6,7,8-tetrahydrofolyl-(gamma-L-Glu)(n) + L-glutamate + ATP = (6S)-5,6,7,8-tetrahydrofolyl-(gamma-L-Glu)(n+1) + ADP + phosphate + H(+) [RHEA:10580]
